Organism: Glycine max
Source: MapMan bin assignment (PLAZA 5.0)

Genes assigned to this bin (10):
Glyma.13G290700 LOC100785020 LOC100807407 LOC100820574 LOC121174091 PEPC16 PEPC17 PEPC4 PEPC7 PPC1

MapMan bin: Photosynthesis > CAM/C4 photosynthesis > phosphoenolpyruvate (PEP) carboxylase activity > PEP carboxylase
Identifier: 1.4.1.1
Parent bin: Photosynthesis > CAM/C4 photosynthesis > phosphoenolpyruvate (PEP) carboxylase activity
